Tyrosine metabolism - Agromyces larvae
KEGG pathway alav00350
Organism: Agromyces larvae (Prokaryotes > Bacteria > Actinomycetota > Agromyces)
Projected from a reference pathway through KEGG orthologs, so not all of it need apply to this organism.
Class: Metabolism > Amino acid metabolism

[Reactions]
* L-Tyrosine <=> 3-(4-Hydroxyphenyl)pyruvate. L-Tyrosine + 2-Oxoglutarate <=> 3-(4-Hydroxyphenyl)pyruvate + L-Glutamate (R00734, EC 2.6.1.1, 2.6.1.9). Catalysed by aspartate aminotransferase: MTO99_17345; histidinol-phosphate aminotransferase: MTO99_02980, MTO99_14280.
* 2-Hydroxy-5-carboxymethylmuconate semialdehyde <=> 5-Carboxymethyl-2-hydroxymuconate. 2-Hydroxy-5-carboxymethylmuconate semialdehyde + NAD+ + H2O <=> 5-Carboxymethyl-2-hydroxymuconate + NADH + H+ (R04418, EC 1.2.1.60). Catalysed by 5-carboxymethyl-2-hydroxymuconic-semialdehyde dehydrogenase: hpaE (MTO99_00795).
* Tyramine => 4-Hydroxyphenylacetaldehyde. Tyramine + H2O + Oxygen <=> 4-Hydroxyphenylacetaldehyde + Ammonia + Hydrogen peroxide (R02382, EC 1.4.3.21). Catalysed by primary-amine oxidase: MTO99_00975.
* 4-Hydroxyphenylacetaldehyde => 4-Hydroxyphenylethanol. 4-Hydroxyphenylethanol + NAD+ <=> 4-Hydroxyphenylacetaldehyde + NADH + H+ (R04304, EC 1.1.1.90). Catalysed by aryl-alcohol dehydrogenase: MTO99_12850.
* 2-Hydroxyhepta-2,4-dienedioate => 2,4-Dihydroxyhept-2-enedioate. 2-Hydroxyhepta-2,4-dienedioate + H2O <=> 2,4-Dihydroxyhept-2-enedioate (R06897, EC 4.2.1.-). Catalysed by 2-oxo-hept-3-ene-1,7-dioate hydratase: hpaH (MTO99_00815).
* 2,4-Dihydroxyhept-2-enedioate => Succinate semialdehyde. Succinate semialdehyde + Pyruvate <=> 2,4-Dihydroxyhept-2-enedioate (R01647, EC 4.1.2.52). Catalysed by 4-hydroxy-2-oxoheptanedioate aldolase: MTO99_00810, MTO99_08385.
* Succinate semialdehyde => Succinate. Succinate semialdehyde + NAD+ + H2O <=> Succinate + NADH + H+ (R00713, EC 1.2.1.16). Catalysed by succinate-semialdehyde dehydrogenase / glutarate-semialdehyde dehydrogenase: MTO99_07680, MTO99_17220, MTO99_17440.
* Succinate semialdehyde => Succinate. Succinate semialdehyde + NADP+ + H2O <=> Succinate + NADPH + H+ (R00714, EC 1.2.1.16, 1.2.1.79). Catalysed by succinate-semialdehyde dehydrogenase / glutarate-semialdehyde dehydrogenase: MTO99_07680, MTO99_17220, MTO99_17440.
* 2-Oxohept-3-enedioate => 2,4-Dihydroxyhept-2-enedioate. 2-Oxohept-3-enedioate + H2O <=> 2,4-Dihydroxyhept-2-enedioate (R04132, EC 4.2.1.-). Catalysed by 2-oxo-hept-3-ene-1,7-dioate hydratase: hpaH.
* Dopamine => 3,4-Dihydroxyphenylacetaldehyde. Dopamine + H2O + Oxygen <=> 3,4-Dihydroxyphenylacetaldehyde + Ammonia + Hydrogen peroxide (R04300, EC 1.4.3.21). Catalysed by primary-amine oxidase: MTO99_00975.
* 3,4-Dihydroxyphenylethyleneglycol <=> 3,4-Dihydroxymandelaldehyde. 3,4-Dihydroxyphenylethyleneglycol + NAD+ <=> 3,4-Dihydroxymandelaldehyde + NADH + H+ (R04880, EC 1.1.1.1). Catalysed by alcohol dehydrogenase, propanol-preferring: adhP (MTO99_12740), MTO99_18175.
